Fatty acids biosynthesis in Sideroxyarcus emersonii MIZ01

Genome GCF_021654335.1 (Betaproteobacteria); 15 of 15 orthologous groups present.

- AccA, Acetyl-CoA carboxylase alpha subunit (COG0825; EC 6.4.1.2): L6418_RS05890 (WP_237248546.1, 322 aa)
- AccB, Biotin carboxyl carrier protein (COG0511): L6418_RS12685 (WP_237247289.1, 152 aa)
- AccC, Biotin carboxylase (COG0439; EC 6.3.4.14): L6418_RS12695 (WP_237247291.1, 451 aa)
- AccD, Acetyl-CoA carboxylase beta subunit (COG0777; EC 6.4.1.2): L6418_RS09130 (WP_237246616.1, 294 aa), L6418_RS11080 (WP_237246983.1, 298 aa)
- FabD, Malonyl CoA-acyl carrier protein transacylase (COG0331; EC 2.3.1.39): L6418_RS06720 (WP_237246158.1, 310 aa), L6418_RS11100 (WP_237246987.1, 308 aa)
- FabH, 3-oxoacyl-[acyl-carrier-protein] synthase III (COG0332; EC 2.3.1.41;EC 2.3.1.180): L6418_RS01320 (WP_237247681.1, 377 aa), L6418_RS06715 (WP_269807797.1, 309 aa)
- FabG, 3-oxoacyl-[acyl-carrier-protein] reductase (COG1028; EC 1.1.1.100): L6418_RS00650 (WP_237247558.1, 246 aa), L6418_RS01290 (WP_237247676.1, 239 aa), L6418_RS06725 (WP_237246159.1, 247 aa), L6418_RS06885 (WP_237246186.1, 232 aa), L6418_RS07990 (WP_237246395.1, 272 aa)
- FabA, 3-hydroxymyristoyl/3-hydroxydecanoyl-[acyl carrier protein] dehydratase (COG0764; EC 4.2.1.59): L6418_RS01350 (WP_237247687.1, 98 aa), L6418_RS07000 (WP_237246208.1, 148 aa)
- FabI, Enoyl-[acyl-carrier-protein] reductase (COG0623; EC 1.3.1.9): L6418_RS07660 (WP_237246335.1, 261 aa)
- FabB, 3-oxoacyl-[acyl-carrier-protein] synthase (COG0304; EC 2.3.1.41): L6418_RS01275 (WP_237247673.1, 397 aa), L6418_RS01280 (WP_237247674.1, 264 aa), L6418_RS01305 (WP_237247678.1, 353 aa), L6418_RS01705 (WP_237247755.1, 413 aa), L6418_RS06735 (WP_237246160.1, 410 aa)
- PaaJ, Acetyl-CoA acetyltransferase (COG0183; EC 2.3.1.9): L6418_RS07950 (WP_237246387.1, 399 aa)
- FadB, 3-hydroxyacyl-CoA dehydrogenase (COG1250; EC 1.1.1.35): L6418_RS07970 (WP_237246391.1, 832 aa)
- CaiD, Enoyl-CoA hydratase/carnithine racemase (COG1024; EC 4.2.1.17;EC 4.2.1.149): L6418_RS07970 (WP_237246391.1, 832 aa), L6418_RS08265 (WP_237246449.1, 300 aa)
- CaiA, Acyl-CoA dehydrogenase (COG1960; EC 1.3.99.-): L6418_RS07995 (WP_237246396.1, 811 aa)
- AcpP, Acyl carrier protein (COG0236): L6418_RS01295 (WP_269807817.1, 87 aa), L6418_RS01300 (WP_237247677.1, 90 aa), L6418_RS01710 (WP_237247756.1, 82 aa), L6418_RS06730 (WP_013029665.1, 77 aa)
